MapMan bin: Protein modification > phosphorylation > protein tyrosine phosphatase (PTP) superfamily > atypical PTP phosphatase (PFA-DSP)
Species: Secale cereale
Database: MapMan bin assignment (PLAZA 5.0)
Identifier: 18.4.24.4
Parent bin: Protein modification > phosphorylation > protein tyrosine phosphatase (PTP) superfamily

Genes assigned to this bin (3):
- GWHGASIY021101
- GWHGASIY025684
- GWHGASIY033416
